Protein glycosylation in Poecilia mexicana

Class: Protein modification. Proteins placed by automatic annotation (unreviewed entries).

Member: alpha-1,3-mannosyl-glycoprotein 2-beta-N-acetylglucosaminyltransferase (EC 2.4.1.101). Genes: ENSPMEG00000006646.1 (A0A3B3WR82), ENSPMEG00000012118.1 (A0A3B3X584)
  N(4)-(alpha-D-Man-(1->3)-[alpha-D-Man-(1->3)-[alpha-D-Man-(1->6)]-alpha-D-Man-(1->6)]-beta-D-Man-(1->4)-beta-D-GlcNAc-(1->4)-beta-D-GlcNAc)-L-asparaginyl-[protein] (N-glucan mannose isomer 5A1,2) + UDP-N-acetyl-alpha-D-glucosamine = N(4)-{beta-D-GlcNAc-(1->2)-alpha-D-Man-(1->3)-[alpha-D-Man-(1->3)-[alpha-D-Man-(1->6)]-alpha-D-Man-(1->6)]-beta-D-Man-(1->4)-beta-D-GlcNAc-(1->4)-beta-D-GlcNAc}-L-asparaginyl-[protein] + UDP + H(+) [RHEA:11456]
Member: UDP-N-acetylglucosamine--dolichyl-phosphate N-acetylglucosaminephosphotransferase (EC 2.7.8.15). Genes: ENSPMEG00000008941.1 (A0A3B3WXB9)
  a di-trans,poly-cis-dolichyl phosphate + UDP-N-acetyl-alpha-D-glucosamine = an N-acetyl-alpha-D-glucosaminyl-diphospho-di-trans,poly-cis-dolichol + UMP [RHEA:13289]
Member: dolichyldiphosphatase (EC 3.6.1.43). Genes: ENSPMEG00000009116.1 (A0A3B3WXG1), ENSPMEG00000009456.1 (A0A3B3WY79)
  a di-trans,poly-cis-dolichyl diphosphate + H2O = a di-trans,poly-cis-dolichyl phosphate + phosphate + H(+) [RHEA:14385]
Member: xylosylprotein 4-beta-galactosyltransferase (EC 2.4.1.133). Genes: ENSPMEG00000017637.1 (A0A3B3YU30)
  3-O-(beta-D-xylosyl)-L-seryl-[protein] + UDP-alpha-D-galactose = 3-O-(beta-D-galactosyl-(1->4)-beta-D-xylosyl)-L-seryl-[protein] + UDP + H(+) [RHEA:15297]
Member: N-acetylgalactosaminide beta-1,3-galactosyltransferase (EC 2.4.1.122). Genes: ENSPMEG00000012200.1 (A0A3B3X5D3), ENSPMEG00000001138.1 (A0A3B3Y206), ENSPMEG00000010309.1 (A0A3B3YHQ1)
  an N-acetyl-alpha-D-galactosaminyl derivative + UDP-alpha-D-galactose = a beta-D-galactosyl-(1->3)-N-acetyl-alpha-D-galactosaminyl derivative + UDP + H(+) [RHEA:15621]
Member: alpha-1,6-mannosyl-glycoprotein 6-beta-N-acetylglucosaminyltransferase (EC 2.4.1.155). Genes: ENSPMEG00000003683.1 (A0A3B3WIY1), ENSPMEG00000023335.1 (A0A3B3XYP8), ENSPMEG00000023773.1 (A0A3B3XZQ4), ENSPMEG00000018003.1 (A0A3B3YUQ3), ENSPMEG00000021432.1 (A0A3B3Z1G3)
  N(4)-{beta-D-GlcNAc-(1->2)-[beta-D-GlcNAc-(1->4)]-alpha-D-Man-(1->3)-[beta-D-GlcNAc-(1->2)-alpha-D-Man-(1->6)]-beta-D-Man-(1->4)-beta-D-GlcNAc-(1->4)-beta-D-GlcNAc}-L-asparaginyl-[protein] + UDP-N-acetyl-alpha-D-glucosamine = N(4)-{beta-D-GlcNAc-(1->2)-[beta-D-GlcNAc-(1->4)]-alpha-D-Man-(1->3)-[beta-D-GlcNAc-(1->2)-[beta-D-GlcNAc-(1->6)]-alpha-D-Man-(1->6)]-beta-D-Man-(1->4)-beta-D-GlcNAc-(1->4)-beta-D-GlcNAc}-L-asparaginyl-[protein] + UDP + H(+) [RHEA:16921]
Member: N-acetyllactosamine synthase (EC 2.4.1.90). Genes: ENSPMEG00000007272.1 (A0A3B3WSP9), ENSPMEG00000020367.1 (A0A3B3XIL7), ENSPMEG00000020362.1 (A0A3B3XR67), ENSPMEG00000022444.1 (A0A3B3XX02), ENSPMEG00000012321.1 (A0A3B3YL10), ENSPMEG00000000320.1 (A0A3B3YPK3), ENSPMEG00000022863.1 (A0A3B3Z2Q7)
  N-acetyl-D-glucosamine + UDP-alpha-D-galactose = beta-D-galactosyl-(1->4)-N-acetyl-D-glucosamine + UDP + H(+) [RHEA:17745]
Member: N-acetyllactosamine synthase (EC 2.4.1.90); neolactotriaosylceramide beta-1,4-galactosyltransferase (EC 2.4.1.275); beta-N-acetylglucosaminylglycopeptide beta-1,4-galactosyltransferase (EC 2.4.1.38). Genes: ENSPMEG00000004834.1 (A0A3B3WLH4)
  N-acetyl-D-glucosamine + UDP-alpha-D-galactose = beta-D-galactosyl-(1->4)-N-acetyl-D-glucosamine + UDP + H(+) [RHEA:17745]
  a beta-D-GlcNAc-(1->3)-beta-D-Gal-(1->4)-beta-D-Glc-(1<->1)-Cer(d18:1(4E)) + UDP-alpha-D-galactose = a neolactoside nLc4Cer(d18:1(4E)) + UDP + H(+) [RHEA:31499]
  an N-acetyl-beta-D-glucosaminyl derivative + UDP-alpha-D-galactose = a beta-D-galactosyl-(1->4)-N-acetyl-beta-D-glucosaminyl derivative + UDP + H(+) [RHEA:22932]
  a neolactoside IV(3)-beta-GlcNAc-nLc4Cer + UDP-alpha-D-galactose = a neolactoside nLc6Cer + UDP + H(+) [RHEA:62548]
  a beta-D-glucosylceramide + UDP-alpha-D-galactose = a beta-D-galactosyl-(1->4)-beta-D-glucosyl-(1<->1)-ceramide + UDP + H(+) [RHEA:62552]
Member: N-acetylglucosaminyl-proteoglycan 4-beta-glucuronosyltransferase (EC 2.4.1.225); glucuronosyl-N-acetylglucosaminyl-proteoglycan 4-alpha-N-acetylglucosaminyltransferase (EC 2.4.1.224). Genes: ENSPMEG00000005029.1 (A0A3B3WLY7), ENSPMEG00000008107.1 (A0A3B3WV11), ENSPMEG00000015725.1 (A0A3B3YQY3)
  3-O-{alpha-D-GlcNAc-[(1->4)-beta-D-GlcA-(1->4)-alpha-D-GlcNAc](n)-(1->4)-beta-D-GlcA-(1->3)-beta-D-Gal-(1->3)-beta-D-Gal-(1->4)-beta-D-Xyl}-L-seryl-[protein] + UDP-alpha-D-glucuronate = 3-O-{[(1->4)-beta-D-GlcA-(1->4)-alpha-D-GlcNAc](n+1)-(1->4)-beta-D-GlcA-(1->3)-beta-D-Gal-(1->3)-beta-D-Gal-(1->4)-beta-D-Xyl}-L-seryl-[protein] + UDP + H(+) [RHEA:20908]
  3-O-{[(1->4)-beta-D-GlcA-(1->4)-alpha-D-GlcNAc](n)-(1->4)-beta-D-GlcA-(1->3)-beta-D-Gal-(1->3)-beta-D-Gal-(1->4)-beta-D-Xyl}-L-seryl-[protein] + UDP-N-acetyl-alpha-D-glucosamine = 3-O-{alpha-D-GlcNAc-[(1->4)-beta-D-GlcA-(1->4)-alpha-D-GlcNAc](n)-(1->4)-beta-D-GlcA-(1->3)-beta-D-Gal-(1->3)-beta-D-Gal-(1->4)-beta-D-Xyl}-L-seryl-[protein] + UDP + H(+) [RHEA:16213]
Member: dolichyl-phosphate beta-D-mannosyltransferase (EC 2.4.1.83). Genes: ENSPMEG00000003601.1 (A0A3B3WI69), ENSPMEG00000009015.1 (A0A3B3YEL5)
  a di-trans,poly-cis-dolichyl phosphate + GDP-alpha-D-mannose = a di-trans,poly-cis-dolichyl beta-D-mannosyl phosphate + GDP [RHEA:21184]
Member: dolichyl-diphosphooligosaccharide--protein glycotransferase (EC 2.4.99.18). Genes: ENSPMEG00000003036.1 (A0A3B3WGP3), ENSPMEG00000023128.1 (A0A3B3XXM5), ENSPMEG00000005082.1 (A0A3B3Y7T4), ENSPMEG00000022736.1 (A0A3B3Z3R6)
  a di-trans,poly-cis-dolichyl diphosphooligosaccharide + L-asparaginyl-[protein] = N(4)-(oligosaccharide-(1->4)-N-acetyl-beta-D-glucosaminyl-(1->4)-N-acetyl-beta-D-glucosaminyl)-L-asparaginyl-[protein] + a di-trans,poly-cis-dolichyl diphosphate + H(+) [RHEA:22980]
Member: galactosylgalactosylxylosylprotein 3-beta-glucuronosyltransferase (EC 2.4.1.135). Genes: ENSPMEG00000009945.1 (A0A3B3WZG0), ENSPMEG00000010617.1 (A0A3B3X1F8), ENSPMEG00000014389.1 (A0A3B3XB84), ENSPMEG00000015400.1 (A0A3B3XDI7)
  3-O-(beta-D-galactosyl-(1->3)-beta-D-galactosyl-(1->4)-beta-D-xylosyl)-L-seryl-[protein] + UDP-alpha-D-glucuronate = 3-O-(beta-D-GlcA-(1->3)-beta-D-Gal-(1->3)-beta-D-Gal-(1->4)-beta-D-Xyl)-L-seryl-[protein] + UDP + H(+) [RHEA:24168]
Member: GDP-Man:Man2GlcNAc2-PP-dolichol alpha-1,6-mannosyltransferase (EC 2.4.1.257); GDP-Man:Man1GlcNAc2-PP-dolichol alpha-1,3-mannosyltransferase (EC 2.4.1.132). Genes: ENSPMEG00000022650.1 (A0A3B3XXH4)
  an alpha-D-Man-(1->3)-beta-D-Man-(1->4)-beta-D-GlcNAc-(1->4)-alpha-D-GlcNAc-diphospho-di-trans,poly-cis-dolichol + GDP-alpha-D-mannose = an alpha-D-Man-(1->3)-[alpha-D-Man-(1->6)]-beta-D-Man-(1->4)-beta-D-GlcNAc-(1->4)-alpha-D-GlcNAc-diphospho-di-trans,poly-cis-dolichol + GDP + H(+) [RHEA:29519]
  a beta-D-Man-(1->4)-beta-D-GlcNAc-(1->4)-alpha-D-GlcNAc-diphospho-di-trans,poly-cis-dolichol + GDP-alpha-D-mannose = an alpha-D-Man-(1->3)-beta-D-Man-(1->4)-beta-D-GlcNAc-(1->4)-alpha-D-GlcNAc-diphospho-di-trans,poly-cis-dolichol + GDP + H(+) [RHEA:29515]
  a beta-D-Man-(1->4)-beta-D-GlcNAc-(1->4)-alpha-D-GlcNAc-diphospho-di-trans,poly-cis-dolichol + GDP-alpha-D-mannose = an alpha-D-Man-(1->6)-beta-D-Man-(1->4)-beta-D-GlcNAc-(1->4)-alpha-D-GlcNAc-diphospho-di-trans,poly-cis-dolichol + GDP + H(+) [RHEA:79023]
  an alpha-D-Man-(1->6)-beta-D-Man-(1->4)-beta-D-GlcNAc-(1->4)-alpha-D-GlcNAc-diphospho-di-trans,poly-cis-dolichol + GDP-alpha-D-mannose = an alpha-D-Man-(1->3)-[alpha-D-Man-(1->6)]-beta-D-Man-(1->4)-beta-D-GlcNAc-(1->4)-alpha-D-GlcNAc-diphospho-di-trans,poly-cis-dolichol + GDP + H(+) [RHEA:79027]
Member: GDP-Man:Man2GlcNAc2-PP-dolichol alpha-1,6-mannosyltransferase (EC 2.4.1.257); GDP-Man:Man1GlcNAc2-PP-dolichol alpha-1,3-mannosyltransferase (EC 2.4.1.132). Genes: ENSPMEG00000022650.1 (A0A3B3Z3L4)
  an alpha-D-Man-(1->3)-beta-D-Man-(1->4)-beta-D-GlcNAc-(1->4)-alpha-D-GlcNAc-diphospho-di-trans,poly-cis-dolichol + GDP-alpha-D-mannose = an alpha-D-Man-(1->3)-[alpha-D-Man-(1->6)]-beta-D-Man-(1->4)-beta-D-GlcNAc-(1->4)-alpha-D-GlcNAc-diphospho-di-trans,poly-cis-dolichol + GDP + H(+) [RHEA:29519]
  a beta-D-Man-(1->4)-beta-D-GlcNAc-(1->4)-alpha-D-GlcNAc-diphospho-di-trans,poly-cis-dolichol + GDP-alpha-D-mannose = an alpha-D-Man-(1->3)-beta-D-Man-(1->4)-beta-D-GlcNAc-(1->4)-alpha-D-GlcNAc-diphospho-di-trans,poly-cis-dolichol + GDP + H(+) [RHEA:29515]
  an alpha-D-Man-(1->6)-beta-D-Man-(1->4)-beta-D-GlcNAc-(1->4)-alpha-D-GlcNAc-diphospho-di-trans,poly-cis-dolichol + GDP-alpha-D-mannose = an alpha-D-Man-(1->3)-[alpha-D-Man-(1->6)]-beta-D-Man-(1->4)-beta-D-GlcNAc-(1->4)-alpha-D-GlcNAc-diphospho-di-trans,poly-cis-dolichol + GDP + H(+) [RHEA:79027]
  a beta-D-Man-(1->4)-beta-D-GlcNAc-(1->4)-alpha-D-GlcNAc-diphospho-di-trans,poly-cis-dolichol + GDP-alpha-D-mannose = an alpha-D-Man-(1->6)-beta-D-Man-(1->4)-beta-D-GlcNAc-(1->4)-alpha-D-GlcNAc-diphospho-di-trans,poly-cis-dolichol + GDP + H(+) [RHEA:79023]
Member: GDP-Man:Man3GlcNAc2-PP-dolichol alpha-1,2-mannosyltransferase (EC 2.4.1.131). Genes: ENSPMEG00000000130.1 (A0A3B3WS60), ENSPMEG00000015806.1 (A0A3B3XET0)
  an alpha-D-Man-(1->3)-[alpha-D-Man-(1->6)]-beta-D-Man-(1->4)-beta-D-GlcNAc-(1->4)-alpha-D-GlcNAc-diphospho-di-trans,poly-cis-dolichol + 2 GDP-alpha-D-mannose = an alpha-D-Man-(1->2)-alpha-D-Man-(1->2)-alpha-D-Man-(1->3)-[alpha-D-Man-(1->6)]-beta-D-Man-(1->4)-beta-D-GlcNAc-(1->4)-alpha-D-GlcNAc-diphospho-di-trans,poly-cis-dolichol + 2 GDP + 2 H(+) [RHEA:29523]
Member: dolichyl-P-Man:Man5GlcNAc2-PP-dolichol alpha-1,3-mannosyltransferase (EC 2.4.1.258). Genes: ENSPMEG00000004175.1 (A0A3B3WJV0)
  an alpha-D-Man-(1->2)-alpha-D-Man-(1->2)-alpha-D-Man-(1->3)-[alpha-D-Man-(1->6)]-beta-D-Man-(1->4)-beta-D-GlcNAc-(1->4)-alpha-D-GlcNAc-diphospho-di-trans,poly-cis-dolichol + a di-trans,poly-cis-dolichyl beta-D-mannosyl phosphate = an alpha-D-Man-(1->2)-alpha-D-Man-(1->2)-alpha-D-Man-(1->3)-[alpha-D-Man-(1->3)-alpha-D-Man-(1->6)]-beta-D-Man-(1->4)-beta-D-GlcNAc-(1->4)-alpha-D-GlcNAc-diphospho-di-trans,poly-cis-dolichol + a di-trans,poly-cis-dolichyl phosphate + H(+) [RHEA:29527]
Member: dolichyl-P-Man:Man7GlcNAc2-PP-dolichol alpha-1,6-mannosyltransferase (EC 2.4.1.260). Genes: ENSPMEG00000023510.1 (A0A3B3XZR8)
  an alpha-D-Man-(1->2)-alpha-D-Man-(1->2)-alpha-D-Man-(1->3)-[alpha-D-Man-(1->2)-alpha-D-Man-(1->3)-alpha-D-Man-(1->6)]-beta-D-Man-(1->4)-beta-D-GlcNAc-(1->4)-alpha-D-GlcNAc-diphospho-di-trans,poly-cis-dolichol + a di-trans,poly-cis-dolichyl beta-D-mannosyl phosphate = an alpha-D-Man-(1->2)-alpha-D-Man-(1->2)-alpha-D-Man-(1->3)-[alpha-D-Man-(1->2)-alpha-D-Man-(1->3)-[alpha-D-Man-(1->6)]-alpha-D-Man-(1->6)]-beta-D-Man-(1->4)-beta-D-GlcNAc-(1->4)-alpha-D-GlcNAc-diphospho-di-trans,poly-cis-dolichol + a di-trans,poly-cis-dolichyl phosphate + H(+) [RHEA:29535]
Member: dolichyl-P-Glc:Man9GlcNAc2-PP-dolichol alpha-1,3-glucosyltransferase (EC 2.4.1.267). Genes: ENSPMEG00000015628.1 (A0A3B3YQQ8)
  an alpha-D-Man-(1->2)-alpha-D-Man-(1->2)-alpha-D-Man-(1->3)-[alpha-D-Man-(1->2)-alpha-D-Man-(1->3)-[alpha-D-Man-(1->2)-alpha-D-Man-(1->6)]-alpha-D-Man-(1->6)]-beta-D-Man-(1->4)-beta-D-GlcNAc-(1->4)-alpha-D-GlcNAc-diphospho-di-trans,poly-cis-dolichol + a di-trans,poly-cis-dolichyl beta-D-glucosyl phosphate = an alpha-D-Glc-(1->3)-alpha-D-Man-(1->2)-alpha-D-Man-(1->2)-alpha-D-Man-(1->3)-[alpha-D-Man-(1->2)-alpha-D-Man-(1->3)-[alpha-D-Man-(1->2)-alpha-D-Man-(1->6)]-alpha-D-Man-(1->6)]-beta-D-Man-(1->4)-beta-D-GlcNAc-(1->4)-alpha-D-GlcNAc-diphospho-di-trans,poly-cis-dolichol + a di-trans,poly-cis-dolichyl phosphate + H(+) [RHEA:30635]
Member: glucosylceramide beta-1,4-galactosyltransferase (EC 2.4.1.274). Genes: ENSPMEG00000022405.1 (A0A3B3XWC9)
  a beta-D-glucosyl-(1<->1')-N-acylsphing-4-enine + UDP-alpha-D-galactose = a beta-D-Gal-(1->4)-beta-D-Glc-(1<->1)-Cer(d18:1(4E)) + UDP + H(+) [RHEA:31495]
Member: protein O-mannose beta-1,4-N-acetylglucosaminyltransferase (EC 2.4.1.312). Genes: ENSPMEG00000022871.1 (A0A3B3XXQ7)
  3-O-(alpha-D-mannosyl)-L-threonyl-[protein] + UDP-N-acetyl-alpha-D-glucosamine = 3-O-(N-acetyl-beta-D-glucosaminyl-(1->4)-alpha-D-mannosyl)-L-threonyl-[protein] + UDP + H(+) [RHEA:37663]
Member. Genes: ENSPMEG00000012735.1 (A0A3B3X716)
  3-O-[beta-D-Xyl-(1->4)-Rib-ol-P-Rib-ol-P-3-beta-D-GalNAc-(1->3)-beta-D-GlcNAc-(1->4)-(O-6-P-alpha-D-Man)]-Thr-[protein] + UDP-alpha-D-glucuronate = 3-O-[beta-D-GlcA-(1->3)-beta-D-Xyl-(1->4)-Rib-ol-P-Rib-ol-P-3-beta-D-GalNAc-(1->3)-beta-D-GlcNAc-(1->4)-(O-6-P-alpha-D-Man)]-Thr-[protein] + UDP + H(+) [RHEA:46860]
Member: polypeptide N-acetylgalactosaminyltransferase (EC 2.4.1.41). Genes: ENSPMEG00000003381.1 (A0A3B3WHL1), ENSPMEG00000003414.1 (A0A3B3WHX9), ENSPMEG00000012479.1 (A0A3B3X5W4), ENSPMEG00000022241.1 (A0A3B3XW16), ENSPMEG00000005304.1 (A0A3B3Y8D9), ENSPMEG00000009990.1 (A0A3B3YG54), ENSPMEG00000010602.1 (A0A3B3YH98), ENSPMEG00000018098.1 (A0A3B3YUN2)
  L-threonyl-[protein] + UDP-N-acetyl-alpha-D-galactosamine = a 3-O-[N-acetyl-alpha-D-galactosaminyl]-L-threonyl-[protein] + UDP + H(+) [RHEA:52424]
  L-seryl-[protein] + UDP-N-acetyl-alpha-D-galactosamine = a 3-O-[N-acetyl-alpha-D-galactosaminyl]-L-seryl-[protein] + UDP + H(+) [RHEA:23956]
Member: ditrans,polycis-polyprenyl diphosphate synthase [(2E,6E)-farnesyl diphosphate specific] (EC 2.5.1.87). Genes: ENSPMEG00000011444.1 (A0A3B3X3N9)
  n isopentenyl diphosphate + (2E,6E)-farnesyl diphosphate = a di-trans,poly-cis-polyprenyl diphosphate + n diphosphate [RHEA:53008]
Member: dolichyl-phosphate-mannose--protein mannosyltransferase (EC 2.4.1.109). Genes: ENSPMEG00000004054.1 (A0A3B3WJR3), ENSPMEG00000011949.1 (A0A3B3X4U7)
  a di-trans,poly-cis-dolichyl beta-D-mannosyl phosphate + L-threonyl-[protein] = 3-O-(alpha-D-mannosyl)-L-threonyl-[protein] + a di-trans,poly-cis-dolichyl phosphate + H(+) [RHEA:53396]
  a di-trans,poly-cis-dolichyl beta-D-mannosyl phosphate + L-seryl-[protein] = 3-O-(alpha-D-mannosyl)-L-seryl-[protein] + a di-trans,poly-cis-dolichyl phosphate + H(+) [RHEA:17377]
Member. Genes: ENSPMEG00000003600.1 (A0A3B3WIF7)
  3-O-(alpha-D-mannosyl)-L-threonyl-[protein] + UDP-N-acetyl-alpha-D-glucosamine = 3-O-(N-acetyl-beta-D-glucosaminyl-(1->2)-alpha-D-mannosyl)-L-threonyl-[protein] + UDP + H(+) [RHEA:54128]
Member. Genes: ENSPMEG00000008283.1 (A0A3B3WVA8), ENSPMEG00000008277.1 (A0A3B3WVD3)
  an N-acetyl-alpha-neuraminyl-(2->3)-beta-D-galactosyl-(1->4)-N-acetyl-beta-D-glucosaminyl derivative + GDP-beta-L-fucose = an alpha-Neu5Ac-(2->3)-beta-D-Gal-(1->4)-[alpha-L-Fuc-(1->3)]-beta-D-GlcNAc derivative + GDP + H(+) [RHEA:56076]
Member: 4-galactosyl-N-acetylglucosaminide 3-alpha-L-fucosyltransferase (EC 2.4.1.152). Genes: ENSPMEG00000003774.1 (A0A3B3WJA3)
  an N-acetyl-alpha-neuraminyl-(2->3)-beta-D-galactosyl-(1->4)-N-acetyl-beta-D-glucosaminyl derivative + GDP-beta-L-fucose = an alpha-Neu5Ac-(2->3)-beta-D-Gal-(1->4)-[alpha-L-Fuc-(1->3)]-beta-D-GlcNAc derivative + GDP + H(+) [RHEA:56076]
  a beta-D-galactosyl-(1->4)-N-acetyl-beta-D-glucosaminyl derivative + GDP-beta-L-fucose = a beta-D-galactosyl-(1->4)-[alpha-L-fucosyl-(1->3)]-N-acetyl-beta-D-glucosaminyl derivative + GDP + H(+) [RHEA:14257]
  a neolactoside nLc4Cer + GDP-beta-L-fucose = a neolactoside III(3)-alpha-Fuc-nLc4Cer + GDP + H(+) [RHEA:48376]
  an alpha-Neu5Ac-(2->3)-beta-D-Gal-(1->4)-beta-D-GlcNAc-(1->3)-beta-D-Gal-(1->4)-beta-D-GlcNAc derivative + GDP-beta-L-fucose = an alpha-Neu5Ac-(2->3)-beta-D-Gal-(1->4)-beta-D-GlcNAc-(1->3)-beta-D-Gal-(1->4)-[alpha-L-Fuc-(1->3)]-beta-D-GlcNAc derivative + GDP + H(+) [RHEA:68044]
  an alpha-L-Fuc-(1->2)-beta-D-Gal-(1->4)-beta-D-GlcNAc derivative + GDP-beta-L-fucose = an alpha-L-Fuc-(1->2)-beta-D-Gal-(1->4)-[alpha-L-Fuc-(1->3)]-beta-D-GlcNAc derivative + GDP + H(+) [RHEA:77191]
  beta-D-Gal-(1->4)-beta-D-GlcNAc-(1->3)-beta-D-Gal-(1->4)-D-Glc + GDP-beta-L-fucose = beta-D-Gal-(1->4)-[alpha-L-Fuc-(1->3)]-beta-D-GlcNAc-(1->3)-beta-D-Gal-(1->4)-D-Glc + GDP + H(+) [RHEA:77187]
  alpha-D-galactosyl-(1->3)-beta-D-galactosyl-(1->4)-N-acetyl-beta-D-glucosaminyl-(1->3)-beta-D-galactosyl-(1->4)-beta-D-glucosyl-(1<->1')-ceramide + GDP-beta-L-fucose = a neolactoside IV(3)-alpha-Gal,III(3)-alpha-Fuc-nLc4Cer + GDP + H(+) [RHEA:48380]
  alpha-N-glycoloylneuraminosyl-(2->3)-beta-D-galactosyl-(1->4)-N-acetyl-beta-D-glucosaminyl-(1->3)-beta-D-galactosyl-(1->4)-N-acetyl-beta-D-glucosaminyl-(1->3)-beta-D-galactosyl-(1->4)-beta-D-glucosyl-(1<->1')-ceramide + GDP-beta-L-fucose = alpha-N-glycoloylneuraminosyl-(2->3)-beta-D-galactosyl-(1->4)-N-acetyl-beta-D-glucosaminyl-(1->3)-beta-D-galactosyl-(1->4)-[alpha-L-fucosyl-(1->3)]-N-acetyl-beta-D-glucosaminyl-(1->3)-beta-D-galactosyl-(1->4)-beta-D-glucosyl-(1<->1')-ceramide + GDP + H(+) [RHEA:48388]
Member: 4-galactosyl-N-acetylglucosaminide 3-alpha-L-fucosyltransferase (EC 2.4.1.152). Genes: ENSPMEG00000000060.1 (A0A3B3WIZ7)
  an N-acetyl-alpha-neuraminyl-(2->3)-beta-D-galactosyl-(1->4)-N-acetyl-beta-D-glucosaminyl derivative + GDP-beta-L-fucose = an alpha-Neu5Ac-(2->3)-beta-D-Gal-(1->4)-[alpha-L-Fuc-(1->3)]-beta-D-GlcNAc derivative + GDP + H(+) [RHEA:56076]
  a beta-D-galactosyl-(1->4)-N-acetyl-beta-D-glucosaminyl derivative + GDP-beta-L-fucose = a beta-D-galactosyl-(1->4)-[alpha-L-fucosyl-(1->3)]-N-acetyl-beta-D-glucosaminyl derivative + GDP + H(+) [RHEA:14257]
  an alpha-Neu5Ac-(2->3)-beta-D-Gal-(1->4)-beta-D-GlcNAc-(1->3)-beta-D-Gal-(1->4)-beta-D-GlcNAc derivative + GDP-beta-L-fucose = an alpha-Neu5Ac-(2->3)-beta-D-Gal-(1->4)-beta-D-GlcNAc-(1->3)-beta-D-Gal-(1->4)-[alpha-L-Fuc-(1->3)]-beta-D-GlcNAc derivative + GDP + H(+) [RHEA:68044]
  a neolactoside nLc4Cer + GDP-beta-L-fucose = a neolactoside III(3)-alpha-Fuc-nLc4Cer + GDP + H(+) [RHEA:48376]
  an alpha-L-Fuc-(1->2)-beta-D-Gal-(1->4)-beta-D-GlcNAc derivative + GDP-beta-L-fucose = an alpha-L-Fuc-(1->2)-beta-D-Gal-(1->4)-[alpha-L-Fuc-(1->3)]-beta-D-GlcNAc derivative + GDP + H(+) [RHEA:77191]
  beta-D-Gal-(1->4)-beta-D-GlcNAc-(1->3)-beta-D-Gal-(1->4)-D-Glc + GDP-beta-L-fucose = beta-D-Gal-(1->4)-[alpha-L-Fuc-(1->3)]-beta-D-GlcNAc-(1->3)-beta-D-Gal-(1->4)-D-Glc + GDP + H(+) [RHEA:77187]
  alpha-D-galactosyl-(1->3)-beta-D-galactosyl-(1->4)-N-acetyl-beta-D-glucosaminyl-(1->3)-beta-D-galactosyl-(1->4)-beta-D-glucosyl-(1<->1')-ceramide + GDP-beta-L-fucose = a neolactoside IV(3)-alpha-Gal,III(3)-alpha-Fuc-nLc4Cer + GDP + H(+) [RHEA:48380]
  alpha-N-glycoloylneuraminosyl-(2->3)-beta-D-galactosyl-(1->4)-N-acetyl-beta-D-glucosaminyl-(1->3)-beta-D-galactosyl-(1->4)-N-acetyl-beta-D-glucosaminyl-(1->3)-beta-D-galactosyl-(1->4)-beta-D-glucosyl-(1<->1')-ceramide + GDP-beta-L-fucose = alpha-N-glycoloylneuraminosyl-(2->3)-beta-D-galactosyl-(1->4)-N-acetyl-beta-D-glucosaminyl-(1->3)-beta-D-galactosyl-(1->4)-[alpha-L-fucosyl-(1->3)]-N-acetyl-beta-D-glucosaminyl-(1->3)-beta-D-galactosyl-(1->4)-beta-D-glucosyl-(1<->1')-ceramide + GDP + H(+) [RHEA:48388]
Member: 4-galactosyl-N-acetylglucosaminide 3-alpha-L-fucosyltransferase (EC 2.4.1.152). Genes: ENSPMEG00000003786.1 (A0A3B3WIT3)
  an N-acetyl-alpha-neuraminyl-(2->3)-beta-D-galactosyl-(1->4)-N-acetyl-beta-D-glucosaminyl derivative + GDP-beta-L-fucose = an alpha-Neu5Ac-(2->3)-beta-D-Gal-(1->4)-[alpha-L-Fuc-(1->3)]-beta-D-GlcNAc derivative + GDP + H(+) [RHEA:56076]
  a beta-D-galactosyl-(1->4)-N-acetyl-beta-D-glucosaminyl derivative + GDP-beta-L-fucose = a beta-D-galactosyl-(1->4)-[alpha-L-fucosyl-(1->3)]-N-acetyl-beta-D-glucosaminyl derivative + GDP + H(+) [RHEA:14257]
  an alpha-Neu5Ac-(2->3)-beta-D-Gal-(1->4)-beta-D-GlcNAc-(1->3)-beta-D-Gal-(1->4)-beta-D-GlcNAc derivative + GDP-beta-L-fucose = an alpha-Neu5Ac-(2->3)-beta-D-Gal-(1->4)-beta-D-GlcNAc-(1->3)-beta-D-Gal-(1->4)-[alpha-L-Fuc-(1->3)]-beta-D-GlcNAc derivative + GDP + H(+) [RHEA:68044]
  a neolactoside nLc4Cer + GDP-beta-L-fucose = a neolactoside III(3)-alpha-Fuc-nLc4Cer + GDP + H(+) [RHEA:48376]
  an alpha-L-Fuc-(1->2)-beta-D-Gal-(1->4)-beta-D-GlcNAc derivative + GDP-beta-L-fucose = an alpha-L-Fuc-(1->2)-beta-D-Gal-(1->4)-[alpha-L-Fuc-(1->3)]-beta-D-GlcNAc derivative + GDP + H(+) [RHEA:77191]
  beta-D-Gal-(1->4)-beta-D-GlcNAc-(1->3)-beta-D-Gal-(1->4)-D-Glc + GDP-beta-L-fucose = beta-D-Gal-(1->4)-[alpha-L-Fuc-(1->3)]-beta-D-GlcNAc-(1->3)-beta-D-Gal-(1->4)-D-Glc + GDP + H(+) [RHEA:77187]
  alpha-N-glycoloylneuraminosyl-(2->3)-beta-D-galactosyl-(1->4)-N-acetyl-beta-D-glucosaminyl-(1->3)-beta-D-galactosyl-(1->4)-N-acetyl-beta-D-glucosaminyl-(1->3)-beta-D-galactosyl-(1->4)-beta-D-glucosyl-(1<->1')-ceramide + GDP-beta-L-fucose = alpha-N-glycoloylneuraminosyl-(2->3)-beta-D-galactosyl-(1->4)-N-acetyl-beta-D-glucosaminyl-(1->3)-beta-D-galactosyl-(1->4)-[alpha-L-fucosyl-(1->3)]-N-acetyl-beta-D-glucosaminyl-(1->3)-beta-D-galactosyl-(1->4)-beta-D-glucosyl-(1<->1')-ceramide + GDP + H(+) [RHEA:48388]
  alpha-D-galactosyl-(1->3)-beta-D-galactosyl-(1->4)-N-acetyl-beta-D-glucosaminyl-(1->3)-beta-D-galactosyl-(1->4)-beta-D-glucosyl-(1<->1')-ceramide + GDP-beta-L-fucose = a neolactoside IV(3)-alpha-Gal,III(3)-alpha-Fuc-nLc4Cer + GDP + H(+) [RHEA:48380]
Member. Genes: ENSPMEG00000001111.1 (A0A3B3WC26), ENSPMEG00000015820.1 (A0A3B3XEM6)
  N(4)-(alpha-D-Man-(1->2)-alpha-D-Man-(1->2)-alpha-D-Man-(1->3)-[alpha-D-Man-(1->2)-alpha-D-Man-(1->3)-[alpha-D-Man-(1->2)-alpha-D-Man-(1->6)]-alpha-D-Man-(1->6)]-beta-D-Man-(1->4)-beta-D-GlcNAc-(1->4)-beta-D-GlcNAc)-L-asparaginyl-[protein] (N-glucan mannose isomer 9A1,2,3B1,2,3) + UDP-alpha-D-glucose = N(4)-(alpha-D-Glc-(1->3)-alpha-D-Man-(1->2)-alpha-D-Man-(1->2)-alpha-D-Man-(1->3)-[alpha-D-Man-(1->2)-alpha-D-Man-(1->3)-[alpha-D-Man-(1->2)-alpha-D-Man-(1->6)]-alpha-D-Man-(1->6)]-beta-D-Man-(1->4)-beta-D-GlcNAc-(1->4)-beta-D-GlcNAc)-L-asparaginyl-[protein] + UDP + H(+) [RHEA:61304]
Member: peptide-O-fucosyltransferase (EC 2.4.1.221). Genes: ENSPMEG00000013902.1 (A0A3B3X9W3)
  L-seryl-[protein] + GDP-beta-L-fucose = 3-O-(alpha-L-fucosyl)-L-seryl-[protein] + GDP + H(+) [RHEA:63644]
  L-threonyl-[protein] + GDP-beta-L-fucose = 3-O-(alpha-L-fucosyl)-L-threonyl-[protein] + GDP + H(+) [RHEA:70491]
Member: peptide-O-fucosyltransferase (EC 2.4.1.221); 4-galactosyl-N-acetylglucosaminide 3-alpha-L-fucosyltransferase (EC 2.4.1.152). Genes: ENSPMEG00000012138.1 (A0A3B3YJQ4)
  L-seryl-[protein] + GDP-beta-L-fucose = 3-O-(alpha-L-fucosyl)-L-seryl-[protein] + GDP + H(+) [RHEA:63644]
  L-threonyl-[protein] + GDP-beta-L-fucose = 3-O-(alpha-L-fucosyl)-L-threonyl-[protein] + GDP + H(+) [RHEA:70491]
  an N-acetyl-alpha-neuraminyl-(2->3)-beta-D-galactosyl-(1->4)-N-acetyl-beta-D-glucosaminyl derivative + GDP-beta-L-fucose = an alpha-Neu5Ac-(2->3)-beta-D-Gal-(1->4)-[alpha-L-Fuc-(1->3)]-beta-D-GlcNAc derivative + GDP + H(+) [RHEA:56076]
  a beta-D-galactosyl-(1->4)-N-acetyl-beta-D-glucosaminyl derivative + GDP-beta-L-fucose = a beta-D-galactosyl-(1->4)-[alpha-L-fucosyl-(1->3)]-N-acetyl-beta-D-glucosaminyl derivative + GDP + H(+) [RHEA:14257]
  an alpha-Neu5Ac-(2->3)-beta-D-Gal-(1->4)-beta-D-GlcNAc-(1->3)-beta-D-Gal-(1->4)-beta-D-GlcNAc derivative + GDP-beta-L-fucose = an alpha-Neu5Ac-(2->3)-beta-D-Gal-(1->4)-beta-D-GlcNAc-(1->3)-beta-D-Gal-(1->4)-[alpha-L-Fuc-(1->3)]-beta-D-GlcNAc derivative + GDP + H(+) [RHEA:68044]
  an alpha-Neu5Ac-(2->3)-beta-D-Gal-(1->4)-beta-D-GlcNAc6S derivative + GDP-beta-L-fucose = an alpha-Neu5Ac-(2->3)-beta-D-Gal-(1->4)-[alpha-L-Fuc-(1->3)]-beta-D-GlcNAc6S derivative + GDP + H(+) [RHEA:62004]
Member: peptide-O-fucosyltransferase (EC 2.4.1.221). Genes: ENSPMEG00000024397.1 (A0A3B3WB25)
  L-threonyl-[protein] + GDP-beta-L-fucose = 3-O-(alpha-L-fucosyl)-L-threonyl-[protein] + GDP + H(+) [RHEA:70491]
  L-seryl-[protein] + GDP-beta-L-fucose = 3-O-(alpha-L-fucosyl)-L-seryl-[protein] + GDP + H(+) [RHEA:63644]
Member: polyprenal reductase (EC 1.3.1.94); 3-oxo-5alpha-steroid 4-dehydrogenase (NADP(+)) (EC 1.3.1.22). Genes: ENSPMEG00000020878.1 (A0A3B3XSP4)
  a di-trans,poly-cis-dolichal + NADP(+) = a di-trans,poly-cis-polyprenal + NADPH + H(+) [RHEA:80727]
  a 3-oxo-5alpha-steroid + NADP(+) = a 3-oxo-Delta(4)-steroid + NADPH + H(+) [RHEA:54384]
  17beta-hydroxy-5alpha-androstan-3-one + NADP(+) = testosterone + NADPH + H(+) [RHEA:50820]
  androst-4-ene-3,17-dione + NADPH + H(+) = 5alpha-androstan-3,17-dione + NADP(+) [RHEA:50816]
Other members. Genes: ENSPMEG00000000891.1 (A0A3B3WB66), ENSPMEG00000024383.1 (A0A3B3WBN7), ENSPMEG00000001702.1 (A0A3B3WD87), ENSPMEG00000002147.1 (A0A3B3WFB4), ENSPMEG00000004054.1 (A0A3B3WJZ5), ENSPMEG00000004344.1 (A0A3B3WKB0), ENSPMEG00000004447.1 (A0A3B3WKF4), ENSPMEG00000008510.1 (A0A3B3WVW7), ENSPMEG00000010882.1 (A0A3B3X1W3), ENSPMEG00000000882.1 (A0A3B3X2U7), ENSPMEG00000012018.1 (A0A3B3X557), ENSPMEG00000013825.1 (A0A3B3X9K2), ENSPMEG00000016835.1 (A0A3B3XHI6), ENSPMEG00000019104.1 (A0A3B3XN94), ENSPMEG00000019333.1 (A0A3B3XNU8), ENSPMEG00000020143.1 (A0A3B3XQ89), ENSPMEG00000020161.1 (A0A3B3XQQ0), ENSPMEG00000020865.1 (A0A3B3XS67), ENSPMEG00000021065.1 (A0A3B3XTB7), ENSPMEG00000021188.1 (A0A3B3XTC6), ENSPMEG00000021407.1 (A0A3B3XU34), ENSPMEG00000022290.1 (A0A3B3XWD8), ENSPMEG00000022248.1 (A0A3B3XWE8), ENSPMEG00000022499.1 (A0A3B3XWH4), ENSPMEG00000023067.1 (A0A3B3XWR6), ENSPMEG00000004754.1 (A0A3B3Y7F7), ENSPMEG00000005469.1 (A0A3B3Y8P1), ENSPMEG00000007134.1 (A0A3B3YBB6), ENSPMEG00000008347.1 (A0A3B3YDG5), ENSPMEG00000011066.1 (A0A3B3YHY2), ENSPMEG00000013832.1 (A0A3B3YMP5), ENSPMEG00000016313.1 (A0A3B3YSR3), ENSPMEG00000019949.1 (A0A3B3YXQ9), ENSPMEG00000019777.1 (A0A3B3YXX7), ENSPMEG00000019813.1 (A0A3B3YYB0), ENSPMEG00000020319.1 (A0A3B3YYB3)
